FAD biosynthesis in Aliarcobacter vitoriensis

Class: Cofactor biosynthesis. Proteins placed by automatic annotation (unreviewed entries).

Sub-pathway: FAD from FMN
Step 1 of 1: FAD synthase (EC 2.7.7.2); riboflavin kinase (EC 2.7.1.26). Genes: CRU91_02595 (A0A366MVE3)
  FMN + ATP + H(+) = FAD + diphosphate [RHEA:17237]
  riboflavin + ATP = FMN + ADP + H(+) [RHEA:14357]
